Organism: Metarhizium rileyi. Proteins placed by automatic annotation (unreviewed entries).

Other members. Genes: NOR_00363 (A0A162M6S4), NOR_08514 (A0A166W5J5)

Pathway: glycerol degradation via glycerol kinase pathway (polyol metabolism) in Metarhizium rileyi.
